Biosynthesis of various plant secondary metabolites - Candidatus Peribacter riflensis
KEGG pathway prf00999
Organism: Candidatus Peribacter riflensis (Prokaryotes > Bacteria > Bacteria incertae sedis > Peribacter)
Genes are placed on KEGG's reference pathway by orthology. The organism may not use every step.
Only part of this genome's gene assignments is listed here.
Class: Metabolism > Biosynthesis of other secondary metabolites

Reactions:
* L-Methionine => S-Adenosyl-L-methionine. Orthophosphate + Diphosphate + S-Adenosyl-L-methionine <=> ATP + L-Methionine + H2O (R00177, EC 2.5.1.6). Catalysed by S-adenosylmethionine synthetase: PeribacterA2_1060.
